Organism: Candidatus Nucleicultrix amoebiphila FS5, genome GCF_002117145.1 (Alphaproteobacteria); 5 of 9 orthologous groups of one pathway present.

- UbiA, 4-hydroxybenzoate polyprenyltransferase (COG0382; EC 2.5.1.39): GQ61_RS01850 (WP_085783667.1, 292 aa)
- UbiH, 2-polyprenyl-6-methoxyphenol hydroxylase (COG0654; EC 1.14.13.240): GQ61_RS05175 (WP_085784299.1, 394 aa)
- AarF, Probable protein kinase of UbiI (COG0661): GQ61_RS01595 (WP_085783617.1, 446 aa)
- UbiG, 2-polyprenyl-6-hydroxyphenol methylase (COG2227; EC 2.1.1.222): GQ61_RS01565 (WP_085783611.1, 285 aa), GQ61_RS06585 (WP_198157298.1, 313 aa), GQ61_RS06615 (WP_085784569.1, 234 aa), GQ61_RS06655 (WP_085784577.1, 219 aa), GQ61_RS07085 (WP_085784658.1, 252 aa), GQ61_RS08020 (WP_085784833.1, 250 aa)
- COQ7, Demethoxyubiquinone hydroxylase (COG2941; EC 1.14.99.60): GQ61_RS05210 (WP_232317300.1, 179 aa)
Not found in this genome: UbiC (COG3161), UbiD (COG0043), UbiX (COG0163), COQ4 (COG5031)

Pathway or system: Ubiquinone biosynthesis.
